Pathway: Parkinson disease - Lagenorhynchus albirostris (white-beaked dolphin)
KEGG pathway lalb05012
Organism: Lagenorhynchus albirostris (white-beaked dolphin) (Eukaryotes > Animals > Mammals > Artiodactyla)
Projected from a reference pathway through KEGG orthologs, so not all of it need apply to this organism.
Class: Human Diseases > Neurodegenerative disease

[Interactions and regulation (reference wiring, genes placed by orthology)]
UBA1/UBA7 binds UBA52 group (UBA52, UBB, UBC, 132524181 [RP-S27Ae]).
132530597 [PARK2] has lost its interaction with UBE2L3/UBE2L6, the complex of PSMA6 group (PSMA6, PSMA2, PSMA4, PSMA8, PSMA7, PSMA5, PSMA1, PSMA3, PSMB6, PSMB7, PSMB3, PSMB2, PSMB5, PSMB1, PSMB4, 132510446 [PSMB6]) + PSMC2 group (PSMC2, PSMC1, PSMC4, PSMC6, PSMC5, PSMD2, PSMD1, PSMD3, PSMD9, PSMD12, PSMD11, PSMD6, PSMD7, PSMD13, PSMD4, PSMD14, PSMD8, ADRM1, SEM1, 132525809 [PSMC3], 132525942 [PSMD9], 132527369 [SHFM1]), SNCA, GPR37, SEPTIN5 and SNCAIP.
UBE2L3/UBE2L6 binds UBA52 group.
UBA52 group binds UBA52 group.
SNCA inhibits the complex of PSMA6 group + PSMC2 group.
SNCA inhibits HSPA5.
HSPA5 inhibits ATF6, ERN1 and EIF2AK3.
ATF6 induces expression of DDIT3.
EIF2AK3 activates EIF2S1.
EIF2S1 activates ATF4.
ATF4 induces expression of DDIT3.
ERN1 activates XBP1.
Adenosine activates ADORA2A.
ADORA2A activates GNAL/GNAS/132505630 [GNAS].
GNAL/GNAS/132505630 [GNAS] activates ADCY5.
ADCY5 activates 3',5'-Cyclic AMP.
3',5'-Cyclic AMP activates PRKACB/PRKACA.
Calcium cation activates CALM3 group (CALM3, CALML6, CALM2, CALM1, 132525873 [CALM], 132527838 [CALM], 132528763 [CALM]).
CALM3 group activates CAMK2G group (CAMK2G, CAMK2A, CAMK2D, CAMK2B).
CAMK2G group activates MAPT by phosphorylation.
132530597 [PARK2] activates PLCG1.
PLCG1 activates D-myo-Inositol 1,4,5-trisphosphate and Diacylglycerol.
D-myo-Inositol 1,4,5-trisphosphate activates ITPR1/ITPR2/ITPR3.
ITPR1/ITPR2/ITPR3 activates Calcium cation.
132530597 [PARK2] has lost its interaction with MAOB/132513658 [MAO].
SNCA has lost its interaction with TH.
Dopamine has lost its interaction with DRD2 and DRD1.
DRD2 has lost its interaction with GNAI3/GNAI1/GNAI2.
GNAI3/GNAI1/GNAI2 has lost its interaction with ADCY5.
DRD1 has lost its interaction with GNAL/GNAS/132505630 [GNAS].
GNAL/GNAS/132505630 [GNAS] has lost its interaction with ADCY5.
ADCY5 has lost its interaction with 3',5'-Cyclic AMP.
3',5'-Cyclic AMP has lost its interaction with PRKACB/PRKACA.
SNCA inhibits SLC18A2/SLC18A1.
Rotenone inhibits ND1 group (ND1, ND3, ND4, ND4L, ND5, ND6, NDUFV1, NDUFV2, NDUFV3, NDUFA2, NDUFA3, NDUFA6, NDUFA7, NDUFA8, NDUFA9, NDUFA10, NDUFAB1, NDUFA11, NDUFA12, NDUFA13, NDUFB3, NDUFB4, NDUFB5, NDUFB6, NDUFB7, NDUFB8, NDUFB9, NDUFB10, NDUFB11, NDUFS1, NDUFS2, NDUFS3, NDUFS4, NDUFS5, NDUFS6, NDUFS7, NDUFS8, NDUFC1, NDUFC2, 132509956 [NDUFA12], 132525212 [NDUFA13], 132511327 [NDUFB1], 132529199 [NDUFB3], 132529398 [NDUFB4], 132505463 [NDUFB11], 132520485 [NDUFB11], 132514358 [NDUFS4], 132519488 [NDUFC1], 132530537 [NDUFC2]).
Manganese inhibits SDHA group (SDHA, SDHB, SDHC, SDHD, 132520019 [SDHC], 132512621 [SDHD]).
1-Methyl-4-phenylpyridinium inhibits ND1 group.
PINK1 inhibits ND1 group.
SNCA inhibits ND1 group.
Calcium cation activates VDAC1 group (VDAC1, SLC25A4, SLC25A5, SLC25A6, SLC25A31, PPIF, VDAC2, VDAC3, 132524404 [VDAC1], 132529314 [VDAC3]).
VDAC1 group activates 132520454 [CYC]/132523808 [CYC].
132520454 [CYC]/132523808 [CYC] activates CASP9.
CASP9 activates CASP3.
PINK1 has lost its interaction with HTRA2.
HTRA2 inhibits 132520454 [CYC]/132523808 [CYC].
APAF1 activates CASP9.
Maneb inhibits CYTB group (CYTB, 132509215 [UQCRFS1], 132507777 [CYC1], 132527043 [QCR1], 132505545 [QCR2], 132513229 [QCR7], 132529237 [QCR8], 132532394 [QCR9]).
PINK1 has lost its interaction with 132530597 [PARK2].
132530597 [PARK2] has lost its interaction with MFN1/MFN2.
PARK7 has lost its interaction with BCL2L1.
BCL2L1 has lost its interaction with BAX.
BAX activates 132520454 [CYC]/132523808 [CYC].
132530597 [PARK2] has lost its interaction with BAX.
SNCA inhibits KIF5C group (KIF5C, KIF5B, KIF5A, KLC3, KLC1, KLC2, KLC4).
TUBA8/132504058 [TUBA] binds TUBB1 group (TUBB1, TUBB3, TUBB4A, TUBB4B, TUBB, TUBB2B, TUBB6, 132516937 [TUBB], 132527765 [TUBB]).
Reactive oxygen species inhibits KEAP1 and TXN/TXN2.
TXN/TXN2 inhibits the complex of DAXX + MAP3K5.
The complex of DAXX + MAP3K5 activates MAPK8/MAPK9/MAPK10.
KEAP1 inhibits NFE2L2/132524792 [NFE2L2].
NFE2L2/132524792 [NFE2L2] induces expression of TXN/TXN2.
DAXX has lost its interaction with PARK7 and TP53.
PARK7 has lost its interaction with the complex of DAXX + MAP3K5, NFE2L2/132524792 [NFE2L2] and TP53.
TP53 induces expression of DUSP1.

[Genes]
SDHA (132518775): succinate dehydrogenase (ubiquinone) flavoprotein subunit [K00234; EC 1.3.5.1]
SDHB (132515181): succinate dehydrogenase (ubiquinone) iron-sulfur subunit [K00235; EC 1.3.5.1]
SDHC (132511428): succinate dehydrogenase (ubiquinone) cytochrome b560 subunit [K00236]
132520019: succinate dehydrogenase (ubiquinone) cytochrome b560 subunit [K00236]
132512621: succinate dehydrogenase (ubiquinone) membrane anchor subunit [K00237]
SDHD (132526306): succinate dehydrogenase (ubiquinone) membrane anchor subunit [K00237]
MAOB (132513588): monoamine oxidase [K00274; EC 1.4.3.4]
132513658: monoamine oxidase [K00274; EC 1.4.3.4]
132509215: ubiquinol-cytochrome c reductase iron-sulfur subunit [K00411; EC 7.1.1.8]
CYTB (2658617): ubiquinol-cytochrome c reductase cytochrome b subunit [K00412]
132507777: ubiquinol-cytochrome c reductase cytochrome c1 subunit [K00413]
132527043: ubiquinol-cytochrome c reductase core subunit 1 [K00414]
132505545: ubiquinol-cytochrome c reductase core subunit 2 [K00415]
132513229: cytochrome b-c1 complex subunit 7-like [K00417]
132529237: cytochrome b-c1 complex subunit 8-like [K00418]
132532394: ubiquinol-cytochrome c reductase subunit 9 [K00419]
TH (132526580): tyrosine 3-monooxygenase [K00501; EC 1.14.16.2]
PLCG1 (132506479): phosphatidylinositol phospholipase C, gamma-1 [K01116; EC 3.1.4.11]
APAF1 (132528654): apoptotic protease-activating factor [K02084]
ATP8 (2658641): F-type H+-transporting ATPase subunit 8 [K02125]
ATP6 (2658638): F-type H+-transporting ATPase subunit a [K02126]
ATP5PB (132514524): F-type H+-transporting ATPase subunit b [K02127]
ATP5MC1 (132510797): F-type H+-transporting ATPase subunit c [K02128]
ATP5MC3 (132522287): F-type H+-transporting ATPase subunit c [K02128]
ATP5MC2 (132529488): F-type H+-transporting ATPase subunit c [K02128]
132531900: F-type H+-transporting ATPase subunit c [K02128]
ATP5PF (132521282): F-type H+-transporting ATPase subunit 6 [K02131]
ATP5F1A (132503863): F-type H+-transporting ATPase subunit alpha [K02132]
132517923: F-type H+-transporting ATPase subunit beta [K02133; EC 7.1.2.2]
ATP5F1B (132529401): F-type H+-transporting ATPase subunit beta [K02133; EC 7.1.2.2]
ATP5F1D (132517839): F-type H+-transporting ATPase subunit delta [K02134]
ATP5F1E (132505008): F-type H+-transporting ATPase subunit epsilon [K02135]
132516110: F-type H+-transporting ATPase subunit epsilon [K02135]
ATP5F1C (132526117): F-type H+-transporting ATPase subunit gamma [K02136]
ATP5PO (132521318): F-type H+-transporting ATPase subunit O [K02137]
ATP5PD (132511733): F-type H+-transporting ATPase subunit d [K02138]
132531528: F-type H+-transporting ATPase subunit d [K02138]
BAX (132509974): apoptosis regulator BAX [K02159]
CALM3 (132509451): (RefSeq) calmodulin-3 [K02183]
CALML6 (132515323): (RefSeq) calmodulin-like protein 6 isoform X1 [K02183]
132525873: calmodulin-like [K02183]
132527838: calmodulin-1-like [K02183]
132528763: LOW QUALITY PROTEIN: calmodulin-like protein 3 [K02183]
CALM2 (132531173): (RefSeq) calmodulin-2 [K02183]
CALM1 (132532279): (RefSeq) calmodulin-1 [K02183]
CASP3 (132512779): caspase 3 [K02187; EC 3.4.22.56]
COX1 (2658614): cytochrome c oxidase subunit 1 [K02256; EC 7.1.1.9]
COX3 (2658616): cytochrome c oxidase subunit 3 [K02262]
132523314: cytochrome c oxidase subunit 5a [K02264]
132531122: cytochrome c oxidase subunit 5B, mitochondrial [K02265]
132518132: cytochrome c oxidase subunit 6A1, mitochondrial-like [K02266]
132509268: cytochrome c oxidase subunit 6b [K02267]
132505451: cytochrome c oxidase subunit 7C, mitochondrial-like [K02272]
132518140: cytochrome c oxidase subunit 7C, mitochondrial [K02272]
132525116: cytochrome c oxidase subunit 8A, mitochondrial [K02273]
DAXX (132527237): death-associated protein 6 [K02308]
PSMA1 (132525982): 20S proteasome subunit alpha 6 [K02725; EC 3.4.25.1]
PSMA2 (132524855): 20S proteasome subunit alpha 2 [K02726; EC 3.4.25.1]
PSMA3 (132515682): 20S proteasome subunit alpha 7 [K02727; EC 3.4.25.1]
PSMA4 (132523622): 20S proteasome subunit alpha 3 [K02728; EC 3.4.25.1]
PSMA5 (132514556): 20S proteasome subunit alpha 5 [K02729; EC 3.4.25.1]
PSMA6 (132517036): 20S proteasome subunit alpha 1 [K02730; EC 3.4.25.1]
PSMA8 (132503889): 20S proteasome subunit alpha 4 [K02731; EC 3.4.25.1]
PSMA7 (132506209): 20S proteasome subunit alpha 4 [K02731; EC 3.4.25.1]
PSMB1 (132530672): 20S proteasome subunit beta 6 [K02732; EC 3.4.25.1]
PSMB2 (132514956): 20S proteasome subunit beta 4 [K02734; EC 3.4.25.1]
PSMB3 (132511356): 20S proteasome subunit beta 3 [K02735; EC 3.4.25.1]
PSMB4 (132515979): 20S proteasome subunit beta 7 [K02736; EC 3.4.25.1]
PSMB5 (132517836): 20S proteasome subunit beta 5 [K02737; EC 3.4.25.1]
132510446: 20S proteasome subunit beta 1 [K02738; EC 3.4.25.1]
PSMB6 (132510853): 20S proteasome subunit beta 1 [K02738; EC 3.4.25.1]
PSMB7 (132523368): 20S proteasome subunit beta 2 [K02739; EC 3.4.25.1]
UBA52 (132517493): ubiquitin-large subunit ribosomal protein L40e [K02927]
132524181: ubiquitin-ribosomal protein eS31 fusion protein-like [K02977]
PSMD2 (132521044): 26S proteasome regulatory subunit N1 [K03028]
PSMD4 (132514272): 26S proteasome regulatory subunit N10 [K03029]
PSMD14 (132522345): 26S proteasome regulatory subunit N11 [K03030]
PSMD8 (132509886): 26S proteasome regulatory subunit N12 [K03031]
PSMD1 (132522020): 26S proteasome regulatory subunit N2 [K03032]
PSMD3 (132510836): 26S proteasome regulatory subunit N3 [K03033]
PSMD12 (132511090): 26S proteasome regulatory subunit N5 [K03035]
PSMD11 (132511440): 26S proteasome regulatory subunit N6 [K03036]
PSMD6 (132526874): 26S proteasome regulatory subunit N7 [K03037]
PSMD7 (132509497): 26S proteasome regulatory subunit N8 [K03038]
PSMD13 (132525475): 26S proteasome regulatory subunit N9 [K03039]
PSMC2 (132524808): 26S proteasome regulatory subunit T1 [K03061]
PSMC1 (132503894): 26S proteasome regulatory subunit T2 [K03062]
PSMC4 (132509440): 26S proteasome regulatory subunit T3 [K03063]
PSMC6 (132516161): 26S proteasome regulatory subunit T4 [K03064]
132525809: 26S proteasome regulatory subunit T5 [K03065]
PSMC5 (132510653): 26S proteasome regulatory subunit T6 [K03066]
UBA1 (132512993): ubiquitin-activating enzyme E1 [K03178; EC 6.2.1.45]
EIF2S1 (132515048): translation initiation factor 2 subunit 1 [K03237]
TXN (132523444): thioredoxin [K03671]
TXN2 (132529090): thioredoxin [K03671]
ND1 (2658618): NADH-ubiquinone oxidoreductase chain 1 [K03878; EC 7.1.1.2]
ND3 (2658644): NADH-ubiquinone oxidoreductase chain 3 [K03880; EC 7.1.1.2]
ND4 (2658645): NADH-ubiquinone oxidoreductase chain 4 [K03881; EC 7.1.1.2]
ND4L (2658646): NADH-ubiquinone oxidoreductase chain 4L [K03882; EC 7.1.1.2]
ND5 (2658626): NADH-ubiquinone oxidoreductase chain 5 [K03883; EC 7.1.1.2]
ND6 (2658634): NADH-ubiquinone oxidoreductase chain 6 [K03884; EC 7.1.1.2]
NDUFS1 (132522145): NADH dehydrogenase (ubiquinone) Fe-S protein 1 [K03934; EC 7.1.1.2]
NDUFS2 (132511477): NADH dehydrogenase (ubiquinone) Fe-S protein 2 [K03935; EC 7.1.1.2]
NDUFS3 (132525804): NADH dehydrogenase (ubiquinone) Fe-S protein 3 [K03936; EC 7.1.1.2]
132514358: NADH dehydrogenase (ubiquinone) Fe-S protein 4 [K03937]
NDUFS4 (132516814): NADH dehydrogenase (ubiquinone) Fe-S protein 4 [K03937]
NDUFS5 (132514920): NADH dehydrogenase (ubiquinone) Fe-S protein 5 [K03938]
NDUFS6 (132518789): NADH dehydrogenase (ubiquinone) Fe-S protein 6 [K03939]
NDUFS7 (132517832): NADH dehydrogenase (ubiquinone) Fe-S protein 7 [K03940; EC 7.1.1.2]
NDUFS8 (132525561): NADH dehydrogenase (ubiquinone) Fe-S protein 8 [K03941; EC 7.1.1.2]
NDUFV1 (132525563): NADH dehydrogenase (ubiquinone) flavoprotein 1 [K03942; EC 7.1.1.2]
NDUFV2 (132532124): NADH dehydrogenase (ubiquinone) flavoprotein 2 [K03943; EC 7.1.1.2]
NDUFV3 (132521360): NADH dehydrogenase (ubiquinone) flavoprotein 3 [K03944]
NDUFA2 (132517134): NADH dehydrogenase (ubiquinone) 1 alpha subcomplex subunit 2 [K03946]
NDUFA3 (132509832): NADH dehydrogenase (ubiquinone) 1 alpha subcomplex subunit 3 [K03947]
NDUFA6 (132529043): NADH dehydrogenase (ubiquinone) 1 alpha subcomplex subunit 6 [K03950]
NDUFA7 (132517672): NADH dehydrogenase (ubiquinone) 1 alpha subcomplex subunit 7 [K03951]
NDUFA8 (132523383): NADH dehydrogenase (ubiquinone) 1 alpha subcomplex subunit 8 [K03952]
NDUFA9 (132530063): NADH dehydrogenase (ubiquinone) 1 alpha subcomplex subunit 9 [K03953]
NDUFA10 (132521967): NADH dehydrogenase (ubiquinone) 1 alpha subcomplex subunit 10 [K03954]
NDUFAB1 (132505812): NADH dehydrogenase (ubiquinone) 1 alpha/beta subcomplex 1, acyl-carrier protein [K03955]
NDUFA11 (132518725): NADH dehydrogenase (ubiquinone) 1 alpha subcomplex subunit 11 [K03956]
132511327: NADH dehydrogenase [ubiquinone] 1 beta subcomplex subunit 1-like [K03957]
NDUFB3 (132521696): NADH dehydrogenase (ubiquinone) 1 beta subcomplex subunit 3 [K03959]
132529199: NADH dehydrogenase (ubiquinone) 1 beta subcomplex subunit 3 [K03959]
NDUFB4 (132521172): NADH dehydrogenase (ubiquinone) 1 beta subcomplex subunit 4 [K03960]
132529398: NADH dehydrogenase (ubiquinone) 1 beta subcomplex subunit 4 [K03960]
NDUFB5 (132520496): NADH dehydrogenase (ubiquinone) 1 beta subcomplex subunit 5 [K03961]
NDUFB6 (132523709): NADH dehydrogenase (ubiquinone) 1 beta subcomplex subunit 6 [K03962]
NDUFB7 (132517595): NADH dehydrogenase (ubiquinone) 1 beta subcomplex subunit 7 [K03963]
NDUFB8 (132507187): NADH dehydrogenase (ubiquinone) 1 beta subcomplex subunit 8 [K03964]
NDUFB9 (132508324): NADH dehydrogenase (ubiquinone) 1 beta subcomplex subunit 9 [K03965]
NDUFB10 (132504745): NADH dehydrogenase (ubiquinone) 1 beta subcomplex subunit 10 [K03966]
132519488: NADH dehydrogenase (ubiquinone) 1 subunit C1 [K03967]
NDUFC1 (132520043): NADH dehydrogenase (ubiquinone) 1 subunit C1 [K03967]
NDUFC2 (132526193): NADH dehydrogenase (ubiquinone) 1 subunit C2 [K03968]
132530537: NADH dehydrogenase (ubiquinone) 1 subunit C2 [K03968]
DRD1 (132518600): dopamine receptor D1 [K04144]
DRD2 (132525399): dopamine receptor D2 [K04145]
GPR37 (132524147): prosaposin receptor [K04243]
ADORA2A (132504233): adenosine receptor A2a [K04266]
PRKACB (132514668): protein kinase A [K04345; EC 2.7.11.11]
PRKACA (132517583): protein kinase A [K04345; EC 2.7.11.11]
ATF4 (132529576): cyclic AMP-dependent transcription factor ATF-4 [K04374]
MAPT (132511585): (RefSeq) microtubule-associated protein tau isoform X1 [K04380]
CASP9 (132515209): (RefSeq) caspase-9 isoform X1 [K04399; EC 3.4.22.62]
MAP3K5 (132530573): mitogen-activated protein kinase kinase kinase 5 [K04426; EC 2.7.11.25]
MAPK8 (132507378): mitogen-activated protein kinase 8/9/10 (c-Jun N-terminal kinase) [K04440; EC 2.7.11.24]
MAPK9 (132517357): mitogen-activated protein kinase 8/9/10 (c-Jun N-terminal kinase) [K04440; EC 2.7.11.24]
MAPK10 (132519247): mitogen-activated protein kinase 8/9/10 (c-Jun N-terminal kinase) [K04440; EC 2.7.11.24]
TP53 (132510669): tumor protein p53 [K04451]
DDIT3 (132529385): DNA damage-inducible transcript 3 [K04452]
CAMK2G (132507250): calcium/calmodulin-dependent protein kinase (CaM kinase) II [K04515; EC 2.7.11.17]
CAMK2A (132517212): calcium/calmodulin-dependent protein kinase (CaM kinase) II [K04515; EC 2.7.11.17]
CAMK2D (132519993): calcium/calmodulin-dependent protein kinase (CaM kinase) II [K04515; EC 2.7.11.17]
CAMK2B (132524869): calcium/calmodulin-dependent protein kinase (CaM kinase) II [K04515; EC 2.7.11.17]
SNCA (132519174): alpha-synuclein [K04528]
UBE2L3 (132503940): ubiquitin-conjugating enzyme E2 L3 [K04552; EC 2.3.2.23]
UBE2L6 (132525787): ubiquitin/ISG15-conjugating enzyme E2 L6 [K04553; EC 2.3.2.23]
UBE2J2 (132515350): ubiquitin-conjugating enzyme E2 J2 [K04554; EC 2.3.2.23]
UBE2G2 (132521386): ubiquitin-conjugating enzyme E2 G2 [K04555; EC 2.3.2.23]
132530597: parkin [K04556; EC 2.3.2.31]
SEPTIN5 (132504554): septin 5 [K04557]
SNCAIP (132518204): synphilin-1 [K04558]
SOD1 (132521298): superoxide dismutase, Cu-Zn family [K04565; EC 1.15.1.1]
BCL2L1 (132506110): (RefSeq) bcl-2-like protein 1 isoform X1 [K04570]
GNAI3 (132514550): guanine nucleotide-binding protein G(i) subunit alpha [K04630]
GNAI1 (132524791): guanine nucleotide-binding protein G(i) subunit alpha [K04630]
GNAI2 (132526992): guanine nucleotide-binding protein G(i) subunit alpha [K04630]
132505630: guanine nucleotide-binding protein G(s) subunit alpha [K04632]
GNAS (132506025): guanine nucleotide-binding protein G(s) subunit alpha [K04632]
GNAL (132504525): guanine nucleotide-binding protein G(olf) subunit alpha [K04633]
ITPR1 (132526831): (RefSeq) inositol 1,4,5-trisphosphate receptor type 1 [K04958]
ITPR2 (132529762): inositol 1,4,5-triphosphate receptor type 2 [K04959]
ITPR3 (132527248): (RefSeq) inositol 1,4,5-trisphosphate receptor type 3 isoform X1 [K04960]
RYR3 (132518847): ryanodine receptor 3 [K04963]
SLC6A3 (132517951): solute carrier family 6 (neurotransmitter transporter, dopamine) member 3 [K05036]
UCHL1 (132519884): ubiquitin carboxyl-terminal hydrolase L1 [K05611; EC 3.4.19.12]
NFE2L2 (132522276): nuclear factor erythroid 2-related factor 2 [K05638]
132524792: nuclear factor erythroid 2-related factor 2 [K05638]
PARK7 (132515268): protein DJ-1 [K05687; EC 3.5.1.124]
PINK1 (132515152): PTEN induced putative kinase 1 [K05688; EC 2.7.11.1]
VDAC1 (132517061): voltage-dependent anion channel protein 1 [K05862]
132524404: voltage-dependent anion channel protein 1 [K05862]
SLC25A4 (132512616): solute carrier family 25 (mitochondrial adenine nucleotide translocator), member 4/5/6/31 [K05863]
SLC25A5 (132512938): solute carrier family 25 (mitochondrial adenine nucleotide translocator), member 4/5/6/31 [K05863]
SLC25A6 (132513935): solute carrier family 25 (mitochondrial adenine nucleotide translocator), member 4/5/6/31 [K05863]
SLC25A31 (132519507): solute carrier family 25 (mitochondrial adenine nucleotide translocator), member 4/5/6/31 [K05863]
MFN2 (132515223): mitofusin 2 [K06030; EC 3.6.5.-]
ADRM1 (132504983): 26S proteasome regulatory subunit N13 [K06691]
PSMD9 (132504293): 26S proteasome regulatory subunit N4 [K06693]
132525942: 26S proteasome regulatory subunit N4 [K06693]
132504058: tubulin alpha-3 chain-like [K07374]
TUBA8 (132528605): tubulin alpha-8 chain isoform X1 [K07374]
TUBB1 (132505460): tubulin beta [K07375]
TUBB3 (132509916): tubulin beta [K07375]
132516937: tubulin beta [K07375]
TUBB4A (132517703): tubulin beta [K07375]
TUBB4B (132523150): tubulin beta [K07375]
TUBB (132527523): tubulin beta [K07375]
TUBB2B (132527762): tubulin beta [K07375]
132527765: tubulin beta [K07375]
TUBB6 (132532173): tubulin beta [K07375]
ADCY5 (132521144): adenylate cyclase 5 [K08045; EC 4.6.1.1]
SLC18A2 (132506783): MFS transporter, DHA1 family, solute carrier family 18 (vesicular amine transporter), member A1/2 [K08155]
SLC18A1 (132523832): MFS transporter, DHA1 family, solute carrier family 18 (vesicular amine transporter), member A1/2 [K08155]
HTRA2 (132531762): HtrA serine peptidase 2 [K08669; EC 3.4.21.108]
132520454: cytochrome c-like [K08738]
132523808: cytochrome c-like [K08738]
UBB (132510990): ubiquitin B/C [K08770]
UBC (132532275): ubiquitin B/C [K08770]
LRRK2 (132529692): leucine-rich repeat kinase 2 [K08844; EC 2.7.11.1]
ERN1 (132510918): serine/threonine-protein kinase/endoribonuclease IRE1 [K08852; EC 2.7.11.1, 3.1.26.-]
EIF2AK3 (132531037): eukaryotic translation initiation factor 2-alpha kinase 3 [K08860; EC 2.7.11.1]
XBP1 (132532158): X box-binding protein 1 [K09027]
ATF6 (132511338): cyclic AMP-dependent transcription factor ATF-6 alpha [K09054]
HSPA5 (132523361): endoplasmic reticulum chaperone BiP [K09490; EC 5.6.1.10]
PPIF (132507447): peptidyl-prolyl isomerase F (cyclophilin D) [K09565; EC 5.2.1.8]
KIF5C (132521839): kinesin family member 5 (plus-end-directed kinesin ATPase) [K10396; EC 5.6.1.3]
KIF5B (132527283): kinesin family member 5 (plus-end-directed kinesin ATPase) [K10396; EC 5.6.1.3]
KIF5A (132529380): kinesin family member 5 (plus-end-directed kinesin ATPase) [K10396; EC 5.6.1.3]
KLC3 (132510310): kinesin light chain [K10407]
KLC1 (132521270): kinesin light chain [K10407]
KLC2 (132525610): kinesin light chain [K10407]
KLC4 (132527351): kinesin light chain [K10407]
KEAP1 (132517631): kelch-like protein 19 [K10456]
UBE2G1 (132511489): ubiquitin-conjugating enzyme E2 G1 [K10575; EC 2.3.2.23]
132520327: ubiquitin-conjugating enzyme E2 G1 [K10575; EC 2.3.2.23]
UBE2J1 (132530237): ubiquitin-conjugating enzyme E2 J1 [K10578; EC 2.3.2.23]
UBA7 (132527001): ubiquitin-activating enzyme E1-like [K10698; EC 6.2.1.45]
SEM1 (132524255): 26 proteasome complex subunit DSS1 [K10881]
132527369: 26 proteasome complex subunit DSS1 [K10881]
132505463: NADH dehydrogenase (ubiquinone) 1 beta subcomplex subunit 11 [K11351]
NDUFB11 (132514078): NADH dehydrogenase (ubiquinone) 1 beta subcomplex subunit 11 [K11351]
132520485: NADH dehydrogenase (ubiquinone) 1 beta subcomplex subunit 11 [K11351]
132509956: NADH dehydrogenase (ubiquinone) 1 alpha subcomplex subunit 12 [K11352]
NDUFA12 (132528716): NADH dehydrogenase (ubiquinone) 1 alpha subcomplex subunit 12 [K11352]
NDUFA13 (132517518): NADH dehydrogenase (ubiquinone) 1 alpha subcomplex subunit 13 [K11353]
132525212: NADH dehydrogenase (ubiquinone) 1 alpha subcomplex subunit 13 [K11353]
SLC39A1 (132513635): solute carrier family 39 (zinc transporter), member 1/2/3 [K14709]
SLC39A3 (132517823): solute carrier family 39 (zinc transporter), member 1/2/3 [K14709]
SLC39A2 (132518590): solute carrier family 39 (zinc transporter), member 1/2/3 [K14709]
SLC39A4 (132508315): solute carrier family 39 (zinc transporter), member 4 [K14710]
SLC39A5 (132529417): solute carrier family 39 (zinc transporter), member 5 [K14711]
SLC39A6 (132532081): solute carrier family 39 (zinc transporter), member 6 [K14712]
SLC39A7 (132527224): solute carrier family 39 (zinc transporter), member 7 [K14713]
SLC39A8 (132519195): solute carrier family 39 (zinc transporter), member 8 [K14714]
SLC39A9 (132514914): solute carrier family 39 (zinc transporter), member 9 [K14715]
SLC39A10 (132522207): solute carrier family 39 (zinc transporter), member 10 [K14716]
SLC39A11 (132511718): solute carrier family 39 (zinc transporter), member 11 [K14717]
VDAC2 (132506777): voltage-dependent anion channel protein 2 [K15040]
VDAC3 (132512623): voltage-dependent anion channel protein 3 [K15041]
132529314: voltage-dependent anion channel protein 3 [K15041]
MCU (132507196): calcium uniporter protein, mitochondrial [K20858]
DUSP1 (132517291): (RefSeq) dual specificity protein phosphatase 1 [K21278; EC 3.1.3.16, 3.1.3.48]
MFN1 (132521009): mitofusin 1 [K21356; EC 3.6.5.-]
SLC11A2 (132529565): natural resistance-associated macrophage protein 2 [K21398]
